Myo-inositol degradation into D-glucuronate in Formicarius rufipectus

Class: Polyol metabolism. Proteins placed by automatic annotation (unreviewed entries).

Sub-pathway: D-glucuronate from myo-inositol
Step 1 of 1: inositol oxygenase (EC 1.13.99.1). Genes: Miox (FORRUF_R05730, A0A7L0N728)
  myo-inositol + O2 = D-glucuronate + H2O + H(+) [RHEA:23696]
